Homologous recombination - Corynebacterium deserti
KEGG pathway cdx03440
Organism: Corynebacterium deserti (Prokaryotes > Bacteria > Actinomycetota > Corynebacterium)
Derived from the reference map by orthology, which does not show that the pathway is active here.
Class: Genetic Information Processing > Replication and repair

Genes
ssb1 (CDES_07670): Single-stranded DNA-binding protein [K03111]
CDES_11150: single-stranded DNA-binding protein [K03111]
ssb2 (CDES_13460): Single-stranded DNA-binding protein [K03111]
recF (CDES_00020): DNA replication and repair protein RecF [K03629]
recO (CDES_10340): DNA repair protein RecO [K03584]
recR (CDES_01335): Recombination protein RecR [K06187]
recA (CDES_08755): Protein RecA [K03553]
polA (CDES_06530): DNA polymerase I [K02335; EC 2.7.7.7]
ruvA (CDES_08300): Holliday junction ATP-dependent DNA helicase RuvA [K03550]
ruvB (CDES_08295): Holliday junction ATP-dependent DNA helicase RuvB [K03551; EC 5.6.2.4]
ruvC (CDES_08305): Crossover junction endodeoxyribonuclease RuvC [K01159; EC 3.1.21.10]
CDES_00120: transcriptional regulator [K03655; EC 5.6.2.4]
CDES_06475: RecG-like helicase [K03655; EC 5.6.2.4]
dnaE1 (CDES_09610): DNA polymerase III subunit alpha [K02337; EC 2.7.7.7]
dnaN (CDES_00015): DNA polymerase III subunit beta [K02338; EC 2.7.7.7]
CDES_01325: DNA polymerase III subunits gamma and tau [K02343; EC 2.7.7.7]
CDES_10675: hypothetical protein [K02340; EC 2.7.7.7]
CDES_01645: DNA polymerase III subunit delta' [K02341; EC 2.7.7.7]
CDES_01350: DNA polymerase III subunit epsilon [K02342; EC 2.7.7.7]
CDES_06025: DNA polymerase III subunit epsilon [K02342; EC 2.7.7.7]
CDES_06220: DNA polymerase III epsilon subunit [K02342; EC 2.7.7.7]
CDES_09535: hypothetical protein [K02342; EC 2.7.7.7]
priA (CDES_08000): Putative primosomal protein N' [K04066; EC 5.6.2.4]
